# Amino sugar and nucleotide sugar metabolism - Gilvimarinus sp. DA14
KEGG pathway gil00520
Organism: Gilvimarinus sp. DA14 (Prokaryotes > Bacteria > other Gammaproteobacteria > Gilvimarinus)
Derived from the reference map by orthology, which does not show that the pathway is active here.
Only part of this genome's gene assignments is listed here.
Class: Metabolism > Glycan biosynthesis and metabolism

## UDP-MurNAc biosynthesis, Fru-6P => UDP-MurNAc (module M00995, complete in this genome)
Step 1: D-Fructose 6-phosphate => D-Glucosamine 6-phosphate. L-Glutamine + D-Fructose 6-phosphate <=> L-Glutamate + D-Glucosamine 6-phosphate (R00768, EC 2.6.1.16). Catalysed by glutamine---fructose-6-phosphate transaminase (isomerizing): glmS (NHM04_11190).
Step 2: D-Glucosamine 6-phosphate <=> alpha-D-Glucosamine 1-phosphate. alpha-D-Glucosamine 1-phosphate <=> D-Glucosamine 6-phosphate (R02060, EC 5.4.2.10). Catalysed by phosphoglucosamine mutase: glmM (NHM04_14755).
Step 3: alpha-D-Glucosamine 1-phosphate => N-Acetyl-alpha-D-glucosamine 1-phosphate. Acetyl-CoA + alpha-D-Glucosamine 1-phosphate <=> CoA + N-Acetyl-alpha-D-glucosamine 1-phosphate (R05332, EC 2.3.1.157). Catalysed by bifunctional UDP-N-acetylglucosamine pyrophosphorylase / glucosamine-1-phosphate N-acetyltransferase: glmU (NHM04_11210).
Step 4: N-Acetyl-alpha-D-glucosamine 1-phosphate => UDP-N-acetyl-alpha-D-glucosamine. UTP + N-Acetyl-alpha-D-glucosamine 1-phosphate <=> Diphosphate + UDP-N-acetyl-alpha-D-glucosamine (R00416, EC 2.7.7.23). Catalysed by bifunctional UDP-N-acetylglucosamine pyrophosphorylase / glucosamine-1-phosphate N-acetyltransferase: glmU.
Step 5: UDP-N-acetyl-alpha-D-glucosamine => UDP-N-acetyl-3-(1-carboxyvinyl)-D-glucosamine. Phosphoenolpyruvate + UDP-N-acetyl-alpha-D-glucosamine <=> UDP-N-acetyl-3-(1-carboxyvinyl)-D-glucosamine + Orthophosphate (R00660, EC 2.5.1.7). Catalysed by UDP-N-acetylglucosamine 1-carboxyvinyltransferase: murA (NHM04_14635).
Step 6: UDP-N-acetyl-3-(1-carboxyvinyl)-D-glucosamine => UDP-N-acetylmuramate. UDP-N-acetylmuramate + NAD+ <=> UDP-N-acetyl-3-(1-carboxyvinyl)-D-glucosamine + NADH + H+ (R03191, EC 1.3.1.98). Catalysed by UDP-N-acetylmuramate dehydrogenase: murB (NHM04_03700). Alternatively: UDP-N-acetylmuramate + NADP+ <=> UDP-N-acetyl-3-(1-carboxyvinyl)-D-glucosamine + NADPH + H+ (R03192, EC 1.3.1.98). Catalysed by UDP-N-acetylmuramate dehydrogenase: murB.

## UDP-Glc biosynthesis, Glc => UDP-Glc (module M00549, complete in this genome)
Step 1: alpha-D-Glucose => alpha-D-Glucose 6-phosphate. ATP + alpha-D-Glucose <=> ADP + alpha-D-Glucose 6-phosphate (R01786, EC 2.7.1.2). Catalysed by glucokinase: glk (NHM04_16805).
Step 2: alpha-D-Glucose 6-phosphate <=> D-Glucose 1-phosphate. D-Glucose 1-phosphate <=> alpha-D-Glucose 6-phosphate (R00959, EC 5.4.2.2). Catalysed by phosphomannomutase / phosphoglucomutase: NHM04_12160.
Step 3: D-Glucose 1-phosphate <=> UDP-glucose. UTP + D-Glucose 1-phosphate <=> Diphosphate + UDP-glucose (R00289, EC 2.7.7.9). Catalysed by UTP--glucose-1-phosphate uridylyltransferase: galU (NHM04_02845).

## GDP-Man biosynthesis, Fru-6P => GDP-Man (module M01000, complete in this genome)
Step 1: D-Fructose 6-phosphate <=> D-Mannose 6-phosphate. D-Mannose 6-phosphate <=> D-Fructose 6-phosphate (R00772, EC 5.3.1.8). Catalysed by mannose-1-phosphate guanylyltransferase / mannose-6-phosphate isomerase: NHM04_02815.
Step 2: D-Mannose 6-phosphate <=> D-Mannose 1-phosphate (R01818, EC 5.4.2.8). Catalysed by phosphomannomutase: NHM04_02850; phosphomannomutase / phosphoglucomutase: NHM04_12160.
Step 3: D-Mannose 1-phosphate <=> GDP-mannose. GTP + D-Mannose 1-phosphate <=> Diphosphate + GDP-mannose (R00885, EC 2.7.7.13). Catalysed by mannose-1-phosphate guanylyltransferase / mannose-6-phosphate isomerase: NHM04_02815.

## Further reactions
- N-Acetylmuramic acid alpha-1-phosphate => UDP-N-acetylmuramate. N-Acetylmuramic acid alpha-1-phosphate + UTP <=> UDP-N-acetylmuramate + Diphosphate (R11025, EC 2.7.7.99). Catalysed by N-acetyl-alpha-D-muramate 1-phosphate uridylyltransferase: NHM04_15325.
- alpha-D-Galactose => alpha-D-Galactose 1-phosphate. ATP + alpha-D-Galactose <=> ADP + alpha-D-Galactose 1-phosphate (R01092, EC 2.7.1.6). Catalysed by galactokinase: galK (NHM04_16985).
- UDP-glucose <=> UDP-alpha-D-galactose (R00291, EC 5.1.3.2). Catalysed by UDP-glucose 4-epimerase: galE (NHM04_16975).
- D-Glucosamine 6-phosphate => D-Fructose 6-phosphate. D-Glucosamine 6-phosphate + H2O <=> D-Fructose 6-phosphate + Ammonia (R00765, EC 3.5.99.6). Catalysed by glucosamine-6-phosphate deaminase: nagB (NHM04_06475).
- N-Acetyl-D-glucosamine 6-phosphate => D-Glucosamine 6-phosphate. N-Acetyl-D-glucosamine 6-phosphate + H2O <=> D-Glucosamine 6-phosphate + Acetate (R02059, EC 3.5.1.25). Catalysed by N-acetylglucosamine-6-phosphate deacetylase: nagA (NHM04_06470).
- Chitobiose => N-Acetyl-D-glucosamine. Chitobiose + H2O <=> 2 N-Acetyl-D-glucosamine (R00022, EC 3.2.1.52). Catalysed by hexosaminidase: NHM04_15535.
- alpha-D-Glucose 6-phosphate <=> beta-D-Fructose 6-phosphate (R02740, EC 5.3.1.9). Catalysed by glucose-6-phosphate isomerase: pgi (NHM04_01140).
- alpha-D-Glucose 6-phosphate <=> D-Fructose 6-phosphate (R13199, EC 5.3.1.9). Catalysed by glucose-6-phosphate isomerase: pgi.
- D-Glucose 1-phosphate <=> ADP-glucose. ATP + D-Glucose 1-phosphate <=> Diphosphate + ADP-glucose (R00948, EC 2.7.7.27). Catalysed by glucose-1-phosphate adenylyltransferase: glgC (NHM04_02390).
- D-Glucose 1-phosphate => dTDP-glucose. dTTP + D-Glucose 1-phosphate <=> Diphosphate + dTDP-glucose (R02328, EC 2.7.7.24). Catalysed by glucose-1-phosphate thymidylyltransferase: rfbA (NHM04_15445).
- GDP-mannose => GDP-D-mannuronate. GDP-mannose + H2O + 2 NAD+ <=> GDP-D-mannuronate + 2 NADH + 2 H+ (R00880, EC 1.1.1.132). Catalysed by GDP-mannose 6-dehydrogenase: NHM04_15470.
- D-Fructose => D-Fructose 6-phosphate. ATP + D-Fructose <=> ADP + D-Fructose 6-phosphate (R00760, EC 2.7.1.4). Catalysed by fructokinase: NHM04_08085.

## Modules complete in this genome
- UDP-Glc biosynthesis, Glc => UDP-Glc (M00549)
- UDP-Gal biosynthesis, Gal => UDP-Gal (M00554)
- UDP-GlcNAc biosynthesis, prokaryotes, Fru-6P => UDP-GlcNAc (M00909)
- UDP-MurNAc biosynthesis, Fru-6P => UDP-MurNAc (M00995)
- UDP-MurNAc biosynthesis, anhMurNAc => UDP-MurNAc (M00996)
- GDP-Man biosynthesis, Fru-6P => GDP-Man (M01000)
